Organism: Zea mays CML103
Source: MaizeGDB_E2P2_CML103 E2P2 pathway table (computationally predicted pathway/genome database)

Reactions in order:
1. a (3Z)-3-enoyl-CoA => a (2E)-2-enoyl-CoA (EC 5.3.3.8)
   enzyme: Delta(3)-Delta(2)-enoyl-CoA isomerase, encoded by Zm00021ab120640, Zm00021ab124020, Zm00021ab196600, Zm00021ab206460, Zm00021ab240410, Zm00021ab240420, Zm00021ab290230, Zm00021ab297900, Zm00021ab344150, Zm00021ab346680, Zm00021ab383590

Genes (11): Zm00021ab120640, Zm00021ab124020, Zm00021ab196600, Zm00021ab206460, Zm00021ab240410, Zm00021ab240420, Zm00021ab290230, Zm00021ab297900, Zm00021ab344150, Zm00021ab346680, Zm00021ab383590

The pathway described above is: fatty acid β-oxidation III (unsaturated, odd number)

Identifier: PWY-5137
Pathway class: Fatty Acid Degradation
Evidence in the reference record: experimental

Summary (from the reference record of this pathway):
When fatty acids that contain a cis-double bond on odd-numbered carbons are processed by short-chain acyl-CoA oxidase, the first enzyme of the peroxisomal/glyoxisomal β-oxidation pathway of plants (see fatty acid β-oxidation II (peroxisome)), they are converted to a (3Z)-3-enoyl-CoA. These compounds must be converted to a (2E)-2-enoyl-CoA before they can be processed further [PMID 11755682]. The conversion is catalyzed by delta-3, delta2-enoyl-CoA isomerase, an activity of the multifunction protein (MFP). Such a monofunctional protein having delta-3, delta2-enoyl-CoA isomerase activity has been isolated from cucumber peroxisomes [PMID 2013292].
